Organism: Nicotiana tabacum
Source: PlantRegMap (part 1 of 2)

Genes with the motif in their promoter (2019):
cox1, LOC107758923, LOC107758938, LOC107758942, LOC107758966, LOC107759017, LOC107759149, LOC107759150, LOC107759333, LOC107759334, LOC107759396, LOC107759416, LOC107759448, LOC107759510, LOC107759540, LOC107759574, LOC107759649, LOC107759656, LOC107759726, LOC107759752, LOC107759753, LOC107759906, LOC107759984, LOC107760017, LOC107760136,
LOC107760214, LOC107760222, LOC107760234, LOC107760252, LOC107760329, LOC107760441, LOC107760460, LOC107760464, LOC107760469, LOC107760725, LOC107760817, LOC107760843, LOC107760875, LOC107760904, LOC107760942, LOC107760972, LOC107761037, LOC107761096, LOC107761100, LOC107761124, LOC107761139, LOC107761211, LOC107761272, LOC107761297, LOC107761308,
LOC107761337, LOC107761467, LOC107761481, LOC107761500, LOC107761503, LOC107761581, LOC107761609, LOC107761626, LOC107761720, LOC107761810, LOC107761814, LOC107761817, LOC107761830, LOC107761864, LOC107761869, LOC107761899, LOC107761921, LOC107761923, LOC107761983, LOC107762023, LOC107762048, LOC107762086, LOC107762087, LOC107762162, LOC107762194,
LOC107762208, LOC107762245, LOC107762257, LOC107762259, LOC107762308, LOC107762333, LOC107762337, LOC107762360, LOC107762447, LOC107762643, LOC107762658, LOC107762669, LOC107762701, LOC107762752, LOC107762919, LOC107763014, LOC107763017, LOC107763062, LOC107763064, LOC107763141, LOC107763197, LOC107763209, LOC107763218, LOC107763233, LOC107763252,
LOC107763286, LOC107763290, LOC107763291, LOC107763308, LOC107763328, LOC107763354, LOC107763462, LOC107763468, LOC107763530, LOC107763623, LOC107763703, LOC107763728, LOC107763778, LOC107763793, LOC107763903, LOC107763951, LOC107763974, LOC107763975, LOC107763997, LOC107764022, LOC107764035, LOC107764042, LOC107764146, LOC107764160, LOC107764209,
LOC107764249, LOC107764551, LOC107764594, LOC107764651, LOC107764657, LOC107764692, LOC107764826, LOC107764843, LOC107764848, LOC107764941, LOC107765071, LOC107765075, LOC107765167, LOC107765176, LOC107765250, LOC107765318, LOC107765333, LOC107765337, LOC107765344, LOC107765365, LOC107765366, LOC107765372, LOC107765391, LOC107765494, LOC107765557,
LOC107765576, LOC107765606, LOC107765627, LOC107765687, LOC107765698, LOC107765706, LOC107765714, LOC107765723, LOC107765799, LOC107765821, LOC107765837, LOC107765855, LOC107765897, LOC107765898, LOC107765899, LOC107765901, LOC107765903, LOC107765912, LOC107765916, LOC107766030, LOC107766041, LOC107766128, LOC107766216, LOC107766273, LOC107766335,
LOC107766339, LOC107766354, LOC107766438, LOC107766450, LOC107766495, LOC107766501, LOC107766506, LOC107766567, LOC107766605, LOC107766620, LOC107766689, LOC107766695, LOC107766712, LOC107766722, LOC107766733, LOC107766855, LOC107766947, LOC107767144, LOC107767145, LOC107767159, LOC107767182, LOC107767222, LOC107767264, LOC107767282, LOC107767316,
LOC107767370, LOC107767372, LOC107767373, LOC107767387, LOC107767422, LOC107767451, LOC107767518, LOC107767526, LOC107767619, LOC107767690, LOC107767699, LOC107767758, LOC107767987, LOC107768053, LOC107768136, LOC107768261, LOC107768398, LOC107768404, LOC107768494, LOC107768498, LOC107768517, LOC107768528, LOC107768550, LOC107768580, LOC107768592,
LOC107768617, LOC107768718, LOC107768734, LOC107768797, LOC107768804, LOC107768854, LOC107768871, LOC107768909, LOC107768929, LOC107768932, LOC107768946, LOC107768954, LOC107769013, LOC107769068, LOC107769071, LOC107769103, LOC107769130, LOC107769194, LOC107769234, LOC107769251, LOC107769253, LOC107769275, LOC107769329, LOC107769377, LOC107769430,
LOC107769440, LOC107769454, LOC107769508, LOC107769520, LOC107769534, LOC107769540, LOC107769587, LOC107769644, LOC107769648, LOC107769681, LOC107769749, LOC107769787, LOC107769808, LOC107769812, LOC107769868, LOC107769964, LOC107770016, LOC107770040, LOC107770057, LOC107770126, LOC107770135, LOC107770167, LOC107770190, LOC107770310, LOC107770333,
LOC107770344, LOC107770378, LOC107770402, LOC107770435, LOC107770455, LOC107770481, LOC107770542, LOC107770584, LOC107770635, LOC107770640, LOC107770650, LOC107770662, LOC107770676, LOC107770678, LOC107770686, LOC107770744, LOC107770765, LOC107770800, LOC107770811, LOC107770870, LOC107770879, LOC107770913, LOC107770932, LOC107770946, LOC107770966,
LOC107771052, LOC107771063, LOC107771101, LOC107771125, LOC107771134, LOC107771166, LOC107771170, LOC107771192, LOC107771196, LOC107771197, LOC107771250, LOC107771262, LOC107771295, LOC107771357, LOC107771384, LOC107771394, LOC107771413, LOC107771434, LOC107771462, LOC107771466, LOC107771520, LOC107771616, LOC107771623, LOC107771651, LOC107771706,
LOC107771723, LOC107771760, LOC107771815, LOC107771852, LOC107771855, LOC107771898, LOC107771903, LOC107771912, LOC107771972, LOC107772012, LOC107772099, LOC107772135, LOC107772204, LOC107772238, LOC107772248, LOC107772258, LOC107772272, LOC107772287, LOC107772406, LOC107772410, LOC107772439, LOC107772521, LOC107772584, LOC107772586, LOC107772616,
LOC107772622, LOC107772623, LOC107772701, LOC107772727, LOC107772844, LOC107772937, LOC107772941, LOC107773037, LOC107773194, LOC107773210, LOC107773227, LOC107773334, LOC107773464, LOC107773526, LOC107773572, LOC107773589, LOC107773641, LOC107773721, LOC107773722, LOC107773875, LOC107773899, LOC107773912, LOC107773980, LOC107774025, LOC107774099,
LOC107774156, LOC107774180, LOC107774202, LOC107774216, LOC107774284, LOC107774361, LOC107774456, LOC107774479, LOC107774500, LOC107774553, LOC107774557, LOC107774596, LOC107774632, LOC107774692, LOC107774782, LOC107774801, LOC107774840, LOC107774955, LOC107774987, LOC107775003, LOC107775032, LOC107775038, LOC107775048, LOC107775146, LOC107775176,
LOC107775273, LOC107775293, LOC107775390, LOC107775418, LOC107775441, LOC107775444, LOC107775539, LOC107775541, LOC107775567, LOC107775588, LOC107775592, LOC107775622, LOC107775647, LOC107775664, LOC107775759, LOC107775861, LOC107775871, LOC107775886, LOC107775889, LOC107775942, LOC107776020, LOC107776021, LOC107776037, LOC107776042, LOC107776065,
LOC107776107, LOC107776138, LOC107776187, LOC107776228, LOC107776236, LOC107776256, LOC107776268, LOC107776300, LOC107776344, LOC107776488, LOC107776551, LOC107776572, LOC107776657, LOC107776675, LOC107776733, LOC107776758, LOC107776781, LOC107776852, LOC107776866, LOC107776959, LOC107776975, LOC107776976, LOC107776992, LOC107777009, LOC107777028,
LOC107777043, LOC107777047, LOC107777118, LOC107777132, LOC107777140, LOC107777153, LOC107777164, LOC107777171, LOC107777181, LOC107777231, LOC107777248, LOC107777271, LOC107777277, LOC107777300, LOC107777307, LOC107777353, LOC107777391, LOC107777396, LOC107777420, LOC107777431, LOC107777447, LOC107777478, LOC107777504, LOC107777569, LOC107777678,
LOC107777694, LOC107777697, LOC107777707, LOC107777718, LOC107777743, LOC107777759, LOC107777798, LOC107777800, LOC107777903, LOC107777920, LOC107777929, LOC107777975, LOC107777978, LOC107777988, LOC107777994, LOC107777999, LOC107778042, LOC107778094, LOC107778095, LOC107778116, LOC107778137, LOC107778171, LOC107778249, LOC107778276, LOC107778306,
LOC107778346, LOC107778398, LOC107778399, LOC107778413, LOC107778449, LOC107778460, LOC107778464, LOC107778485, LOC107778488, LOC107778509, LOC107778522, LOC107778584, LOC107778714, LOC107778747, LOC107778783, LOC107778836, LOC107778889, LOC107778953, LOC107778968, LOC107778986, LOC107778992, LOC107779013, LOC107779024, LOC107779087, LOC107779104,
LOC107779113, LOC107779146, LOC107779232, LOC107779239, LOC107779243, LOC107779303, LOC107779390, LOC107779398, LOC107779415, LOC107779422, LOC107779490, LOC107779491, LOC107779515, LOC107779534, LOC107779542, LOC107779582, LOC107779590, LOC107779617, LOC107779644, LOC107779823, LOC107779835, LOC107779841, LOC107779859, LOC107779872, LOC107779884,
LOC107779897, LOC107779935, LOC107780004, LOC107780061, LOC107780089, LOC107780108, LOC107780135, LOC107780184, LOC107780219, LOC107780232, LOC107780269, LOC107780337, LOC107780355, LOC107780356, LOC107780466, LOC107780564, LOC107780582, LOC107780589, LOC107780623, LOC107780698, LOC107780729, LOC107780767, LOC107780876, LOC107780886, LOC107780933,
LOC107780947, LOC107780948, LOC107781023, LOC107781036, LOC107781053, LOC107781236, LOC107781296, LOC107781384, LOC107781420, LOC107781429, LOC107781467, LOC107781497, LOC107781510, LOC107781616, LOC107781631, LOC107781641, LOC107781687, LOC107781689, LOC107781712, LOC107781717, LOC107781785, LOC107781793, LOC107781808, LOC107781813, LOC107781837,
LOC107781893, LOC107781911, LOC107781952, LOC107781986, LOC107782013, LOC107782036, LOC107782071, LOC107782088, LOC107782103, LOC107782140, LOC107782156, LOC107782160, LOC107782238, LOC107782347, LOC107782380, LOC107782385, LOC107782464, LOC107782523, LOC107782653, LOC107782671, LOC107782676, LOC107782683, LOC107782717, LOC107782719, LOC107782815,
LOC107782832, LOC107782850, LOC107782879, LOC107782913, LOC107782951, LOC107783040, LOC107783151, LOC107783179, LOC107783293, LOC107783301, LOC107783309, LOC107783311, LOC107783338, LOC107783371, LOC107783393, LOC107783514, LOC107783516, LOC107783539, LOC107783543, LOC107783553, LOC107783581, LOC107783596, LOC107783669, LOC107783775, LOC107783781,
LOC107783808, LOC107783841, LOC107783887, LOC107783926, LOC107783966, LOC107784032, LOC107784052, LOC107784053, LOC107784102, LOC107784121, LOC107784123, LOC107784197, LOC107784235, LOC107784267, LOC107784334, LOC107784363, LOC107784404, LOC107784466, LOC107784523, LOC107784555, LOC107784585, LOC107784621, LOC107784626, LOC107784655, LOC107784665,
LOC107784668, LOC107784671, LOC107784720, LOC107784761, LOC107784785, LOC107784793, LOC107784829, LOC107784938, LOC107785052, LOC107785103, LOC107785117, LOC107785276, LOC107785347, LOC107785411, LOC107785437, LOC107785540, LOC107785543, LOC107785566, LOC107785660, LOC107785664, LOC107785687, LOC107785693, LOC107785761, LOC107785824, LOC107785831,
LOC107785832, LOC107785848, LOC107785913, LOC107785929, LOC107785971, LOC107785984, LOC107786029, LOC107786101, LOC107786151, LOC107786258, LOC107786276, LOC107786294, LOC107786297, LOC107786328, LOC107786337, LOC107786381, LOC107786402, LOC107786513, LOC107786544, LOC107786555, LOC107786557, LOC107786567, LOC107786568, LOC107786581, LOC107786595,
LOC107786602, LOC107786634, LOC107786649, LOC107786725, LOC107786761, LOC107786769, LOC107786787, LOC107787005, LOC107787055, LOC107787077, LOC107787079, LOC107787098, LOC107787163, LOC107787191, LOC107787200, LOC107787395, LOC107787430, LOC107787432, LOC107787456, LOC107787483, LOC107787499, LOC107787501, LOC107787530, LOC107787531, LOC107787555,
LOC107787588, LOC107787712, LOC107787746, LOC107787853, LOC107787895, LOC107787903, LOC107787921, LOC107788032, LOC107788045, LOC107788086, LOC107788097, LOC107788254, LOC107788276, LOC107788309, LOC107788366, LOC107788416, LOC107788457, LOC107788498, LOC107788503, LOC107788511, LOC107788520, LOC107788580, LOC107788616, LOC107788629, LOC107788644,
LOC107788660, LOC107788759, LOC107788796, LOC107788816, LOC107788844, LOC107788846, LOC107788924, LOC107788928, LOC107788947, LOC107788957, LOC107788962, LOC107789007, LOC107789081, LOC107789160, LOC107789178, LOC107789198, LOC107789210, LOC107789229, LOC107789294, LOC107789300, LOC107789327, LOC107789348, LOC107789363, LOC107789371, LOC107789412,
LOC107789441, LOC107789613, LOC107789616, LOC107789666, LOC107789699, LOC107789700, LOC107789743, LOC107789783, LOC107789796, LOC107789804, LOC107789809, LOC107789861, LOC107789927, LOC107789959, LOC107789985, LOC107789999, LOC107790107, LOC107790127, LOC107790163, LOC107790193, LOC107790208, LOC107790223, LOC107790374, LOC107790466, LOC107790473,
LOC107790479, LOC107790495, LOC107790573, LOC107790579, LOC107790592, LOC107790633, LOC107790677, LOC107790693, LOC107790697, LOC107790707, LOC107790883, LOC107790929, LOC107790965, LOC107791003, LOC107791100, LOC107791112, LOC107791120, LOC107791170, LOC107791171, LOC107791183, LOC107791212, LOC107791232, LOC107791251, LOC107791276, LOC107791282,
LOC107791299, LOC107791308, LOC107791349, LOC107791359, LOC107791402, LOC107791438, LOC107791551, LOC107791570, LOC107791615, LOC107791623, LOC107791629, LOC107791658, LOC107791670, LOC107791680, LOC107791684, LOC107791739, LOC107791865, LOC107791869, LOC107791876, LOC107791886, LOC107791901, LOC107791956, LOC107791987, LOC107792047, LOC107792059,
LOC107792066, LOC107792102, LOC107792160, LOC107792298, LOC107792322, LOC107792355, LOC107792393, LOC107792470, LOC107792480, LOC107792664, LOC107792666, LOC107792692, LOC107792771, LOC107792800, LOC107792820, LOC107792831, LOC107792857, LOC107792891, LOC107793054, LOC107793060, LOC107793114, LOC107793115, LOC107793165, LOC107793200, LOC107793238,
LOC107793277, LOC107793294, LOC107793376, LOC107793431, LOC107793432, LOC107793462, LOC107793469, LOC107793510, LOC107793520, LOC107793565, LOC107793601, LOC107793611, LOC107793644, LOC107793680, LOC107793721, LOC107793733, LOC107793859, LOC107793905, LOC107793927, LOC107793929, LOC107793940, LOC107794001, LOC107794057, LOC107794115, LOC107794163,
LOC107794172, LOC107794193, LOC107794232, LOC107794301, LOC107794323, LOC107794335, LOC107794372, LOC107794377, LOC107794464, LOC107794502, LOC107794511, LOC107794525, LOC107794530, LOC107794567, LOC107794568, LOC107794599, LOC107794655, LOC107794759, LOC107794777, LOC107794789, LOC107794842, LOC107794968, LOC107795118, LOC107795123, LOC107795141,
LOC107795175, LOC107795208, LOC107795239, LOC107795342, LOC107795376, LOC107795383, LOC107795414, LOC107795525, LOC107795543, LOC107795590, LOC107795627, LOC107795642, LOC107795659, LOC107795693, LOC107795850, LOC107795870, LOC107795898, LOC107796013, LOC107796028, LOC107796045, LOC107796078, LOC107796079, LOC107796081, LOC107796088, LOC107796166,
LOC107796182, LOC107796222, LOC107796303, LOC107796346, LOC107796393, LOC107796412, LOC107796430, LOC107796438, LOC107796441, LOC107796466, LOC107796531, LOC107796532, LOC107796597, LOC107796623, LOC107796660, LOC107796708, LOC107796745, LOC107796757, LOC107796814, LOC107796856, LOC107796865, LOC107796878, LOC107796928, LOC107796946, LOC107796970,
LOC107797016, LOC107797022, LOC107797063, LOC107797082, LOC107797095, LOC107797130, LOC107797192, LOC107797224, LOC107797232, LOC107797237, LOC107797262, LOC107797284, LOC107797305, LOC107797348, LOC107797349, LOC107797438, LOC107797440, LOC107797447, LOC107797505, LOC107797529, LOC107797603, LOC107797604, LOC107797649, LOC107797680, LOC107797758

Regulon: LOC107810510 targets
